Organism: Rattus norvegicus (translated from human by orthology)
Evidence: text mining, prediction, high-throughput screens or automatic expansion of pathway diagrams; not curated as such by hand

Text-mined or predicted regulation:
1. Transcription factors without a cited paper, each regulates transcription of [this gene product]: A0A8I5ZMQ8 [JASPAR, PAZAR, DoRothEA confidence C]; A6IQQ6, A6KIC0, Atf4, Etv1, Tgif2 [ReMap, DoRothEA confidence D]; Esr1, Fos, Foxa1, Gata2, Gata3, Hnf4a, Tfap2c [PAZAR, DoRothEA confidence D]

Target: Dtd1
Identifier: B0K014